AI597479
Organism: Mus musculus (translated from human by orthology)
Evidence: text mining, prediction, high-throughput screens or automatic expansion of pathway diagrams; not curated as such by hand
Identifier: Q922M7
Protein name: tRNA splicing ligase complex subunit 2

Text-mined or predicted regulation:
1. Egf (Pro-epidermal growth factor) acts on AI597479 [BEL-Large-Corpus; PMID 17081983]
2. Transcription factors without a cited paper, each regulates transcription of AI597479: Ctcf, Egr1, Ets1, Gata3, Runx1 [PAZAR, DoRothEA confidence D]
3. Phosphorylation at Ser189 by Egf [BEL-Large-Corpus; PMID 17081983]
4. Phosphorylation at Ser193 by Egf [BEL-Large-Corpus; PMID 17081983]